Iron-sulfur cluster biosynthesis in Thermosinus thermophiluss DSM 23256

Class: Cofactor biosynthesis. Proteins placed by automatic annotation (unreviewed entries).

Member: cysteine desulfurase (EC 2.8.1.7). Genes: iscS (SAMN05660235_00475, A0A1G7IDZ5)
  (sulfur carrier)-H + L-cysteine = (sulfur carrier)-SH + L-alanine [RHEA:43892]
